Organism: Phyllostachys edulis

Inferred computationally, by protein orthology, from the curated rice pathway; names of forms and residue numbers follow that pathway's proteins.

Steps (the source gives no order):

1. 9-cis-epoxycarotenoid dioxygenase
9'-cis-neoxanthin [plastid] + O2 [plastid] → C25-allenic-apo-aldehyde [plastid] + xanthoxin [cytosol]
Catalyst: Homologues of 9-cis-epoxycarotenoid dioxygenase (LOC_Os03g44380) [plastid], 9-cis-epoxycarotenoid dioxygenase activity (EC 1.13.11.51)
Where:
  C25-allenic-apo-aldehyde = (3S,5R,6R)-3,5-dihydroxy-6,7-didehydro-5,6-dihydro-12'-apo-beta-caroten-12'-al
  xanthoxin = 2-cis,4-trans-xanthoxin
  Homologues of 9-cis-epoxycarotenoid dioxygenase (LOC_Os03g44380) = any of PH01000283G0010, PH01001453G0450, PH01183211G0010, PH01005265G0030

2. Abscisic-aldehyde oxidase
H2O + O2 + abscisic aldehyde → ABA + H2O2
Takes place in: cytosol
Catalyst: Homologues of abscisic aldehyde oxidase (LOC_Os03g57680), aldehyde oxidase activity (EC 1.2.3.1)
Where:
  ABA = (+)-abscisate
  Homologues of abscisic aldehyde oxidase (LOC_Os03g57680) = any of PH01000579G0030, PH01004075G0080, PH01000458G0130, PH01001886G0250, PH01003702G0030, PH01000174G1510, PH01000826G0050

Genes (11): PH01000174G1510, PH01000283G0010, PH01000458G0130, PH01000579G0030, PH01000826G0050, PH01001453G0450, PH01001886G0250, PH01003702G0030, PH01004075G0080, PH01005265G0030, PH01183211G0010

These steps make up the pathway: Abscisic acid biosynthesis
Plant Reactome R-PED-1119374; GO: abscisic acid biosynthetic process (GO:0009688)

Part of: ABA biosynthesis and mediated signaling; Abscisic acid homeostasis